Tyrosine metabolism - Anaeromyxobacter sp. Fw109-5
KEGG pathway afw00350
Organism: Anaeromyxobacter sp. Fw109-5 (Prokaryotes > Bacteria > Myxococcota > Anaeromyxobacter)
Genes are placed on KEGG's reference pathway by orthology. The organism may not use every step.
Class: Metabolism > Amino acid metabolism

## Tyrosine degradation, tyrosine => homogentisate (module M00044, partly present)
Step 1: L-Tyrosine <=> 3-(4-Hydroxyphenyl)pyruvate. L-Tyrosine + 2-Oxoglutarate <=> 3-(4-Hydroxyphenyl)pyruvate + L-Glutamate (R00734, EC 2.6.1.1, 2.6.1.9). Catalysed by aspartate aminotransferase: Anae109_2066; histidinol-phosphate aminotransferase: Anae109_0323, Anae109_2310.
Step 2: 3-(4-Hydroxyphenyl)pyruvate => Homogentisate. 3-(4-Hydroxyphenyl)pyruvate + Oxygen <=> Homogentisate + CO2 (R02521, EC 1.13.11.27). Catalysed by 4-hydroxyphenylpyruvate dioxygenase: Anae109_3484.
Step 3: Homogentisate => 4-Maleylacetoacetate. Homogentisate + Oxygen <=> 4-Maleylacetoacetate (R02519, EC 1.13.11.5). Catalysed by homogentisate 1,2-dioxygenase: Anae109_3485.
Step 4: 4-Maleylacetoacetate <=> 4-Fumarylacetoacetate (R03181, EC 5.2.1.2). Catalysed by maleylacetoacetate isomerase: Anae109_3483.
Step 5: 4-Fumarylacetoacetate => Acetoacetate + Fumarate. Acetoacetate + Fumarate <=> 4-Fumarylacetoacetate + H2O (R01364, EC 3.7.1.2). Catalysed by fumarylacetoacetate (FAA) hydrolase: Anae109_3482.

## Further reactions
3,4-Dihydroxy-L-phenylalanine => Dopamine. 3,4-Dihydroxy-L-phenylalanine <=> Dopamine + CO2 (R02080, EC 4.1.1.28). Catalysed by aromatic-L-amino-acid/L-tryptophan decarboxylase: Anae109_1428.
L-Tyrosine => Tyramine. L-Tyrosine <=> Tyramine + CO2 (R00736, EC 4.1.1.28). Catalysed by aromatic-L-amino-acid/L-tryptophan decarboxylase: Anae109_1428.
Succinate semialdehyde => Succinate. Succinate semialdehyde + NAD+ + H2O <=> Succinate + NADH + H+ (R00713, EC 1.2.1.16). Catalysed by succinate-semialdehyde dehydrogenase / glutarate-semialdehyde dehydrogenase: Anae109_3003.
Succinate semialdehyde => Succinate. Succinate semialdehyde + NADP+ + H2O <=> Succinate + NADPH + H+ (R00714, EC 1.2.1.16, 1.2.1.79). Catalysed by succinate-semialdehyde dehydrogenase / glutarate-semialdehyde dehydrogenase: Anae109_3003.
3,4-Dihydroxyphenylethyleneglycol <=> 3,4-Dihydroxymandelaldehyde. 3,4-Dihydroxyphenylethyleneglycol + NAD+ <=> 3,4-Dihydroxymandelaldehyde + NADH + H+ (R04880, EC 1.1.1.1). Catalysed by alcohol dehydrogenase, propanol-preferring: Anae109_3065, Anae109_4129.
